One subsystem of 1307443.5 (emmamglass/PATHGENN), a genome-scale metabolic model of Fusobacterium hwasookii ChDC F206: 9 reactions and 18 genes.
The model file names no subsystems; reactions are grouped by the subsystem or pathway that their identifiers have in BiGG, VMH, KEGG or MetaCyc, so a group may be only a fragment of its pathway.
Identifiers like fhw:RN87_08600 are KEGG genes, often of other species, which seem to stand in for this genome's matching genes.

reaction | equation | compartment | EC | gene rule | PMID
2-Hydroxybutyrate:NAD+ oxidoreductase | 2-Hydroxybutyrate + NAD <=> 2-Oxobutyrate + NADH + H+ | cytosol | 1.1.1.27 | fhw:RN87_08600 | -
2-Oxobutanoate formate lyase | CoA + 2-Oxobutyrate <=> Propionyl-CoA + Formate | cytosol | 2.3.1.-, 2.3.1.54 | fhw:RN87_10850 | -
PTAALT-RXN | Phosphate + Propionyl-CoA <=> Propionyl phosphate + CoA | cytosol | 2.3.1.-, 2.3.1.222, 2.3.1.8 | fhw:RN87_00225 or rtg:NCTC13098_06494 or fhw:RN87_08940 | -
ATP:propanoate phosphotransferase | Propionate + ATP <=> ADP + Propionyl phosphate | cytosol | 2.7.2.1, 2.7.2.15 | fhw:RN87_08930 | -
Propane-1,2-diol:NAD+ oxidoreductase | 1,2-Propanediol + NAD <=> L-Lactaldehyde + NADH + H+ | cytosol | 1.1.1.77 | fpd:CTM68_03905 | -
Propane-1,2-Diol Hydro-Lyase | (2S)-propane-1,2-diol => H2O + Propanal | cytosol | 4.2.1.28 | fhw:RN87_00190 or fhw:RN87_00200 or cck:Ccar_06055 or fhw:RN87_00195 | -
Propane-1,3-diol:NAD+ 1-oxidoreductase | Propanal + NADH + H+ <=> Optal + NAD | cytosol | 1.1.1.1, 1.1.1.202 | fne:FSDG_02021 or fpei:C4N17_07375 or yel:LC20_02023 | -
Lactoyl-CoA hydro-lyase | Lactoyl-CoA <=> H2O + Acrylyl-CoA | cytosol | 4.2.1.54 | meg:DKB62_04095 or cbn:CbC4_1682 | -
Acetoacetyl-CoA:acetate CoA-transferase | Acetate + Acetoacetyl-CoA <=> Acetyl-CoA + Acetoacetate | cytosol | 2.8.3.-, 2.8.3.8 | fhw:RN87_00350 or fhw:RN87_00345 | -

Subsystem: Propanoate metabolism